AMP biosynthesis via de novo pathway in Helicobacter marmotae

Class: Purine metabolism. Proteins placed by automatic annotation (unreviewed entries).

Sub-pathway: AMP from IMP
Step 1 of 2: adenylosuccinate synthase (EC 6.3.4.4). Genes: purA (CQA63_07305, A0A3D8I2H4)
  IMP + L-aspartate + GTP = N(6)-(1,2-dicarboxyethyl)-AMP + GDP + phosphate + 2 H(+) [RHEA:15753]
Step 2 of 2: adenylosuccinate lyase (EC 4.3.2.2). Genes: CQA63_00460 (A0A3D8I7N0)
  N(6)-(1,2-dicarboxyethyl)-AMP = fumarate + AMP [RHEA:16853]
  (2S)-2-[5-amino-1-(5-phospho-beta-D-ribosyl)imidazole-4-carboxamido]succinate = 5-amino-1-(5-phospho-beta-D-ribosyl)imidazole-4-carboxamide + fumarate [RHEA:23920]
